Chromatin organisation > post-translational histone modification > histone lysine methylation > COMPASS histone trimethylation complex > component WDR5
Physcomitrium patens, MapMan bin assignment (PLAZA 5.0)

Identifier: 12.3.3.1.3
Parent bin: Chromatin organisation > post-translational histone modification > histone lysine methylation > COMPASS histone trimethylation complex

Genes assigned to this bin (3):
- LOC112288001 (uncharacterized LOC112288001)
- LOC112291740 (uncharacterized LOC112291740)
- LOC112294223 (uncharacterized LOC112294223)
